Nitrogen metabolism - Leuconostoc pseudomesenteroides
KEGG pathway lpse00910
Organism: Leuconostoc pseudomesenteroides (Prokaryotes > Bacteria > Bacilli > Leuconostoc)
The steps and any description are KEGG's general ones. This genome's genes are matched to them by orthology.
Class: Metabolism > Energy metabolism

[Reactions]
  Ammonia => L-Glutamine. ATP + L-Glutamate + Ammonia <=> ADP + Orthophosphate + L-Glutamine (R00253, EC 6.3.1.2). Catalysed by glutamine synthetase: glnA (FGL85_06195).
  CO2 => HCO3-. HCO3- + H+ <=> CO2 + H2O (R10092, EC 4.2.1.1). Catalysed by carbonic anhydrase: FGL85_02315.
